One subsystem of KBase model GCF_000012345.1, a genome-scale metabolic model of Candidatus Pelagibacter ubique HTCC1062: 13 reactions and 9 genes.
The model file names no subsystems; reactions are grouped by the subsystem or pathway that their identifiers have in BiGG, VMH, KEGG or MetaCyc, so a group may be only a fragment of its pathway.

1. chorismate:L-glutamine aminotransferase, EC 2.6.1.85
   L-Glutamine + Chorismate <=> L-Glutamate + ADC  (cytosol)
   Genes: SAR11_RS04180 or SAR11_RS04630 or SAR11_RS04175

2. 7,8-dihydropteroate:L-glutamate ligase (ADP-forming), EC 6.3.2.12, 6.3.2.17
   ATP + L-Glutamate + Dihydropteroate => ADP + Phosphate + H+ + Dihydrofolate  (cytosol)
   Genes: SAR11_RS02455

3. Tetrahydrofolate:L-glutamate gamma-ligase (ADP-forming), EC 6.3.2.17
   ATP + L-Glutamate + Tetrahydrofolate => ADP + Phosphate + H+ + THF-L-glutamate  (cytosol)
   Genes: SAR11_RS02455

4. 4-amino-4-deoxychorismate pyruvate-lyase, EC 4.1.3.38
   ADC => Pyruvate + H+ + ABEE  (cytosol)
   Genes: SAR11_RS04185

5. 2-amino-4-hydroxy-6-hydroxymethyl-7,8-dihydropteridine-diphosphate:4-aminobenzoate 2-amino-4-hydroxydihydropteridine-6-methenyltransferase, EC 2.5.1.15
   ABEE + 2-Amino-4-hydroxy-6-hydroxymethyl-7-8-dihydropteridinediphosphate => PPi + H+ + Dihydropteroate  (cytosol)
   Genes: folP [SAR11_RS03060]

6. 2-amino-4-hydroxy-6-hydroxymethyl-7,8-dihydropteridine:4-aminobenzoate 2-amino-4-hydroxydihydropteridine-6-methenyltransferase, EC 2.5.1.15
   ABEE + 6-hydroxymethyl dihydropterin <=> H2O + Dihydropteroate  (cytosol)
   Genes: folP [SAR11_RS03060]

7. GTP 8,9-hydrolase, EC 3.5.4.16
   H2O + GTP => Formamidopyrimidine nucleoside triphosphate  (cytosol)
   Genes: folE [SAR11_RS06240]

8. formamidopyrimidine nucleoside triphosphate amidohydrolase, EC 3.5.4.16
   H2O + Formamidopyrimidine nucleoside triphosphate <=> Formate + H+ + 2,5-Diaminopyrimidine nucleoside triphosphate  (cytosol)
   Genes: folE [SAR11_RS06240]

9. 2,5-Diaminopyrimidine nucleoside triphosphate mutase, EC 3.5.4.16
   2,5-Diaminopyrimidine nucleoside triphosphate <=> 2,5-Diamino-6-(5'-triphosphoryl-3',4'-trihydroxy-2'-oxopentyl)- amino-4-oxopyrimidine  (cytosol)
   Genes: folE [SAR11_RS06240]

10. 2-Amino-4-hydroxy-6-(erythro-1,2,3-trihydroxypropyl) dihydropteridine triphosphate hydrolase, EC 3.5.4.16
   2,5-Diamino-6-(5'-triphosphoryl-3',4'-trihydroxy-2'-oxopentyl)- amino-4-oxopyrimidine => H2O + 7,8-Dihydroneopterin 3'-triphosphate  (cytosol)
   Genes: folE [SAR11_RS06240]

11. 2-Amino-4-hydroxy-6-(erythro-1,2,3-trihydroxypropyl) dihydropteridine triphosphate phosphohydrolase (alkaline optimum), EC 3.1.3.1
   3 H2O + 7,8-Dihydroneopterin 3'-triphosphate => 3 Phosphate + 3 H+ + Dihydroneopterin  (cytosol)

12. 2-amino-4-hydroxy-6-(D-erythro-1,2,3-trihydroxypropyl)-7,8-dihydropteridine glycolaldehyde-lyase, EC 4.1.2.25
   Dihydroneopterin <=> Glycolaldehyde + 6-hydroxymethyl dihydropterin  (cytosol)
   Genes: SAR11_RS00425

13. ATP:2-amino-4-hydroxy-6-hydroxymethyl-7,8-dihydropteridine 6'-pyrophosphotransferase, EC 2.7.6.3
   ATP + 6-hydroxymethyl dihydropterin <=> AMP + H+ + 2-Amino-4-hydroxy-6-hydroxymethyl-7-8-dihydropteridinediphosphate  (cytosol)
   Genes: folK [SAR11_RS05300]

Genes: folP, SAR11_RS00425, folE, folK, SAR11_RS04185, SAR11_RS04180, SAR11_RS04630, SAR11_RS04175, SAR11_RS02455

Subsystem: Folate biosynthesis